Organism: Marinomonas rhizomae. Proteins placed by automatic annotation (unreviewed entries).

Sub-pathway: glycolate from 2-phosphoglycolate
Step 1 of 1: phosphoglycolate phosphatase (EC 3.1.3.18). Genes: DFP80_10723 (A0A366J846)
  2-phosphoglycolate + H2O = glycolate + phosphate [RHEA:14369]

Pathway: glycolate biosynthesis (organic acid metabolism) in Marinomonas rhizomae.
